FMN biosynthesis in Micromonospora rhizosphaerae

Class: Cofactor biosynthesis. Proteins placed by automatic annotation (unreviewed entries).

Sub-pathway: FMN from riboflavin (ATP route)
Step 1 of 1: riboflavin kinase (EC 2.7.1.26); FAD synthase (EC 2.7.7.2). Genes: GA0070624_2369 (A0A1C6RX77)
  riboflavin + ATP = FMN + ADP + H(+) [RHEA:14357]
  FMN + ATP + H(+) = FAD + diphosphate [RHEA:17237]
